# Redox homeostasis > controlled reactive oxygen generation > NADPH-oxidase (Rboh)

Organism: Gossypium hirsutum
Source: MapMan bin assignment (PLAZA 5.0)

Genes assigned to this bin (25):
Gohir.A12G195200 Gohir.A05G259500 Gohir.D01G104200 Gohir.A07G016800 Gohir.A11G267300 Gohir.D08G134200 Gohir.A07G045800 Gohir.A05G194400 Gohir.D12G234200 Gohir.D11G277300 Gohir.D03G111400 Gohir.A07G094300 Gohir.A12G233100 Gohir.A02G104800 Gohir.D12G197600 Gohir.D07G016600 Gohir.D03G079000 Gohir.A01G115900 Gohir.D05G261500 Gohir.A12G182600 Gohir.D05G197600 Gohir.D12G185700 Gohir.A03G055250 Gohir.D07G050200 Gohir.D07G098800

Identifier: 10.1.1
Parent bin: Redox homeostasis > controlled reactive oxygen generation
